Organism: Fodinibius halophilus. Proteins placed by automatic annotation (unreviewed entries).

Member: beta-ketoacyl-[acyl-carrier-protein] synthase III (EC 2.3.1.180). Genes: fabH (G3569_01100, A0A6M1T2U7)
  malonyl-[ACP] + acetyl-CoA + H(+) = 3-oxobutanoyl-[ACP] + CO2 + CoA [RHEA:12080]
Member: 3-oxoacyl-[acyl-carrier-protein] reductase (EC 1.1.1.100). Genes: fabG (G3569_01110, A0A6M1T175), fabG (G3569_14365, A0A6M1T631)
  a (3R)-hydroxyacyl-[ACP] + NADP(+) = a 3-oxoacyl-[ACP] + NADPH + H(+) [RHEA:17397]
Member: beta-ketoacyl-[acyl-carrier-protein] synthase I (EC 2.3.1.41); beta-ketoacyl-[acyl-carrier-protein] synthase II (EC 2.3.1.179). Genes: fabF (G3569_01120, A0A6M1SZ49), fabF (G3569_02070, A0A6M1SZN0)
  a fatty acyl-[ACP] + malonyl-[ACP] + H(+) = a 3-oxoacyl-[ACP] + holo-[ACP] + CO2 [RHEA:22836]
  (9Z)-hexadecenoyl-[ACP] + malonyl-[ACP] + H(+) = 3-oxo-(11Z)-octadecenoyl-[ACP] + holo-[ACP] + CO2 [RHEA:55040]
Other members. Genes: acpP (G3569_01115, A0A6M1STR0), G3569_05900 (A0A6M1T1K1)

Pathway: fatty acid biosynthesis (lipid metabolism) in Fodinibius halophilus.
